Regulon: Dca7419 targets
Species: Dianthus caryophyllus
Database: PlantRegMap
Method: promoter scan with the factor's binding motif, no further support

Genes with the motif in their promoter (804):
Dca10005, Dca10023, Dca10133, Dca10214, Dca10227, Dca10264, Dca10330, Dca10331, Dca10343, Dca105, Dca10560, Dca10604, Dca10693, Dca10715, Dca10782, Dca1080, Dca10811, Dca10821, Dca10978, Dca10983, Dca11040, Dca11044, Dca11224, Dca11247, Dca11248,
Dca11442, Dca11645, Dca11647, Dca11678, Dca11749, Dca11812, Dca11844, Dca11845, Dca11912, Dca11990, Dca12065, Dca12297, Dca12366, Dca12454, Dca12479, Dca12485, Dca12635, Dca1266, Dca12711, Dca12821, Dca12988, Dca13012, Dca13171, Dca13356, Dca13388,
Dca13485, Dca13503, Dca13551, Dca13569, Dca1360, Dca13666, Dca13695, Dca13796, Dca13797, Dca13859, Dca13873, Dca13970, Dca13997, Dca1400, Dca14039, Dca14054, Dca14163, Dca14277, Dca14373, Dca14687, Dca14764, Dca14918, Dca15140, Dca15181, Dca15268,
Dca15331, Dca15346, Dca15366, Dca15419, Dca15446, Dca15483, Dca15484, Dca15890, Dca15898, Dca1599, Dca15998, Dca16049, Dca16113, Dca1613, Dca16147, Dca16194, Dca16332, Dca16382, Dca16618, Dca16688, Dca16695, Dca16700, Dca16803, Dca16818, Dca16894,
Dca16957, Dca16999, Dca17027, Dca17231, Dca17234, Dca17239, Dca17303, Dca17437, Dca17524, Dca17533, Dca17540, Dca17577, Dca17676, Dca17756, Dca17869, Dca17977, Dca18008, Dca18037, Dca18136, Dca18305, Dca1832, Dca18354, Dca18380, Dca18545, Dca18563,
Dca18564, Dca18649, Dca1867, Dca18867, Dca18903, Dca18926, Dca19295, Dca19356, Dca19422, Dca19471, Dca19473, Dca1948, Dca19504, Dca19650, Dca19663, Dca19725, Dca19774, Dca19782, Dca19814, Dca19849, Dca19869, Dca19926, Dca19933, Dca19938, Dca20039,
Dca20112, Dca20281, Dca20329, Dca20356, Dca20402, Dca2056, Dca20670, Dca20710, Dca20794, Dca20933, Dca20944, Dca21038, Dca2111, Dca21152, Dca21189, Dca21201, Dca21224, Dca213, Dca21327, Dca21563, Dca21616, Dca21770, Dca21856, Dca21859, Dca21884,
Dca21927, Dca21936, Dca21954, Dca21958, Dca21979, Dca22088, Dca22289, Dca22379, Dca22464, Dca22565, Dca22577, Dca22638, Dca2275, Dca22904, Dca22938, Dca22955, Dca22987, Dca23020, Dca23059, Dca23121, Dca23244, Dca23249, Dca23265, Dca23338, Dca23425,
Dca23470, Dca23556, Dca23574, Dca23604, Dca23642, Dca23684, Dca23790, Dca23878, Dca23944, Dca23945, Dca24031, Dca24039, Dca24208, Dca24345, Dca2440, Dca24551, Dca24612, Dca24683, Dca24711, Dca24739, Dca24754, Dca24768, Dca2485, Dca24926, Dca24976,
Dca24980, Dca24998, Dca25029, Dca25033, Dca25057, Dca25129, Dca25251, Dca25275, Dca25292, Dca25495, Dca25507, Dca25685, Dca25692, Dca2573, Dca25730, Dca25874, Dca25888, Dca25992, Dca26214, Dca26310, Dca26311, Dca26372, Dca26430, Dca26441, Dca26498,
Dca26509, Dca26517, Dca26525, Dca26528, Dca26558, Dca26696, Dca26697, Dca26700, Dca26801, Dca26842, Dca26854, Dca26886, Dca27013, Dca27065, Dca27282, Dca27324, Dca27388, Dca27427, Dca27439, Dca27440, Dca27547, Dca27600, Dca2761, Dca27623, Dca27649,
Dca27671, Dca27675, Dca27690, Dca27940, Dca28069, Dca28096, Dca28147, Dca28212, Dca28253, Dca28290, Dca283, Dca28327, Dca28375, Dca28503, Dca28608, Dca28656, Dca2867, Dca28810, Dca28821, Dca29202, Dca29206, Dca2930, Dca29426, Dca29468, Dca29479,
Dca29565, Dca29574, Dca29671, Dca29701, Dca29710, Dca29768, Dca29785, Dca29908, Dca29935, Dca30056, Dca3016, Dca30230, Dca30264, Dca30336, Dca30540, Dca30587, Dca30593, Dca30661, Dca3073, Dca30795, Dca30827, Dca30981, Dca3106, Dca31127, Dca31157,
Dca31158, Dca31159, Dca31177, Dca3134, Dca31379, Dca31390, Dca3146, Dca31512, Dca31592, Dca31817, Dca31900, Dca31902, Dca32205, Dca32218, Dca32366, Dca32423, Dca32433, Dca32587, Dca3266, Dca32807, Dca32814, Dca32819, Dca32881, Dca32963, Dca32995,
Dca3300, Dca33034, Dca33084, Dca3315, Dca33157, Dca33208, Dca33231, Dca33367, Dca33424, Dca33439, Dca33486, Dca33571, Dca3367, Dca33700, Dca33755, Dca33772, Dca33802, Dca33862, Dca33870, Dca3392, Dca33981, Dca34180, Dca34192, Dca34230, Dca34287,
Dca344, Dca34449, Dca34522, Dca34668, Dca34709, Dca34753, Dca34770, Dca3484, Dca34955, Dca35101, Dca35176, Dca35208, Dca35252, Dca35276, Dca35302, Dca35400, Dca35406, Dca35490, Dca35522, Dca35702, Dca35900, Dca35960, Dca36103, Dca36381, Dca36405,
Dca36552, Dca36559, Dca36560, Dca36705, Dca36796, Dca36936, Dca3711, Dca37112, Dca37158, Dca37569, Dca37580, Dca377, Dca3772, Dca37721, Dca37765, Dca37825, Dca37828, Dca38048, Dca38121, Dca38177, Dca38272, Dca38312, Dca38313, Dca38374, Dca38551,
Dca38552, Dca38775, Dca38870, Dca38873, Dca38898, Dca38918, Dca39104, Dca39192, Dca39399, Dca39450, Dca39464, Dca39473, Dca39518, Dca3952, Dca39568, Dca39589, Dca39601, Dca39893, Dca39938, Dca39988, Dca39989, Dca39995, Dca40008, Dca40032, Dca40040,
Dca40053, Dca40140, Dca40270, Dca40321, Dca40528, Dca40579, Dca40588, Dca40837, Dca40867, Dca41186, Dca41322, Dca41436, Dca41505, Dca41517, Dca41537, Dca41605, Dca41610, Dca41750, Dca41910, Dca41973, Dca42016, Dca42185, Dca42428, Dca42497, Dca42510,
Dca42528, Dca42603, Dca42612, Dca42653, Dca42673, Dca42785, Dca42838, Dca43041, Dca43235, Dca43460, Dca43535, Dca43582, Dca43714, Dca43796, Dca43837, Dca44001, Dca44016, Dca44045, Dca44144, Dca44220, Dca44258, Dca44287, Dca44292, Dca44302, Dca44335,
Dca44373, Dca44541, Dca44542, Dca44562, Dca44590, Dca44595, Dca4462, Dca44637, Dca44655, Dca44707, Dca44751, Dca44752, Dca448, Dca44826, Dca44871, Dca44960, Dca45141, Dca45200, Dca45229, Dca45258, Dca45367, Dca45464, Dca45864, Dca45982, Dca45984,
Dca46043, Dca46060, Dca46147, Dca46228, Dca46231, Dca46255, Dca46285, Dca46324, Dca46459, Dca46608, Dca46659, Dca46672, Dca46784, Dca4681, Dca46852, Dca46855, Dca46860, Dca46930, Dca46970, Dca47025, Dca47088, Dca4714, Dca4731, Dca47313, Dca47357,
Dca47441, Dca47490, Dca47524, Dca47558, Dca4760, Dca47646, Dca4791, Dca47982, Dca48032, Dca48098, Dca48133, Dca48152, Dca48189, Dca48199, Dca482, Dca48237, Dca48425, Dca48448, Dca48510, Dca48581, Dca48600, Dca48613, Dca48698, Dca48707, Dca48711,
Dca48846, Dca48889, Dca48904, Dca48911, Dca48918, Dca48982, Dca48992, Dca49011, Dca49085, Dca49269, Dca49361, Dca49362, Dca49371, Dca49419, Dca49449, Dca49450, Dca49544, Dca49549, Dca49583, Dca49615, Dca49675, Dca49719, Dca49757, Dca49768, Dca49772,
Dca49830, Dca49926, Dca49975, Dca50225, Dca50292, Dca503, Dca50577, Dca50929, Dca50986, Dca5108, Dca51173, Dca51209, Dca51277, Dca51346, Dca51356, Dca5138, Dca51470, Dca51486, Dca51514, Dca51524, Dca51621, Dca51704, Dca51706, Dca51800, Dca51861,
Dca52018, Dca5218, Dca52189, Dca52238, Dca52239, Dca5232, Dca52420, Dca52496, Dca52497, Dca52519, Dca52842, Dca52939, Dca53062, Dca53157, Dca53212, Dca53243, Dca53561, Dca53567, Dca5358, Dca53698, Dca5375, Dca53901, Dca53941, Dca53991, Dca54147,
Dca54150, Dca54226, Dca54258, Dca54360, Dca54377, Dca54452, Dca54494, Dca54524, Dca54548, Dca54637, Dca54653, Dca54699, Dca54812, Dca54899, Dca54947, Dca55037, Dca55042, Dca55043, Dca55085, Dca55093, Dca55145, Dca55314, Dca55354, Dca55675, Dca55774,
Dca55825, Dca56100, Dca56162, Dca5621, Dca56276, Dca56328, Dca56450, Dca56475, Dca56796, Dca56823, Dca56885, Dca57067, Dca57112, Dca57130, Dca57248, Dca5729, Dca57307, Dca57374, Dca57390, Dca57519, Dca57692, Dca57707, Dca57991, Dca58018, Dca58142,
Dca58152, Dca58226, Dca5834, Dca58356, Dca5844, Dca58483, Dca58576, Dca5878, Dca59001, Dca59025, Dca59048, Dca59111, Dca5925, Dca59311, Dca5940, Dca59496, Dca59505, Dca59901, Dca59907, Dca59931, Dca59950, Dca59982, Dca60037, Dca60053, Dca60217,
Dca60321, Dca60379, Dca60382, Dca60584, Dca60699, Dca60726, Dca60796, Dca60820, Dca6087, Dca60970, Dca60987, Dca61072, Dca61231, Dca61239, Dca61276, Dca61379, Dca61420, Dca6144, Dca61599, Dca61709, Dca61748, Dca61808, Dca61903, Dca61983, Dca6199,
Dca62036, Dca62048, Dca62068, Dca62085, Dca621, Dca62315, Dca62413, Dca6247, Dca6248, Dca62541, Dca6321, Dca6338, Dca6339, Dca6357, Dca6395, Dca6411, Dca6440, Dca6703, Dca6745, Dca6760, Dca6969, Dca7045, Dca7284, Dca7456, Dca7649,
Dca7705, Dca7738, Dca7779, Dca7846, Dca7865, Dca816, Dca823, Dca8284, Dca8362, Dca8363, Dca8366, Dca8434, Dca853, Dca8551, Dca8626, Dca8695, Dca8696, Dca9011, Dca9047, Dca9079, Dca9080, Dca9287, Dca9492, Dca9593, Dca9726,
Dca9746, Dca9855, Dca9925, Dca9989
